Kalax.0846s0013 targets (part 1 of 5)
Kalanchoe marnieriana, PlantRegMap

Method: promoter scan with the factor's binding motif, no further support

Genes with the motif in their promoter (8412):
Kalax.1535s0001, Kalax.0004s0297, Kalax.0195s0002, Kalax.0706s0018, Kalax.0670s0020, Kalax.0344s0006, Kalax.0493s0058, Kalax.0287s0011, Kalax.0225s0040, Kalax.0263s0033, Kalax.0204s0053, Kalax.0035s0114, Kalax.0019s0162, Kalax.0256s0052, Kalax.0136s0049, Kalax.0010s0105, Kalax.0056s0012, Kalax.0628s0002, Kalax.0397s0028, Kalax.0135s0016, Kalax.0053s0071, Kalax.0030s0063, Kalax.0922s0003, Kalax.0115s0107, Kalax.1396s0008,
Kalax.1464s0002, Kalax.0019s0026, Kalax.0082s0055, Kalax.0409s0017, Kalax.0102s0080, Kalax.0312s0019, Kalax.0014s0181, Kalax.0123s0041, Kalax.0294s0030, Kalax.0006s0238, Kalax.0971s0003, Kalax.0035s0091, Kalax.0015s0029, Kalax.0785s0025, Kalax.1027s0006, Kalax.0156s0044, Kalax.0045s0069, Kalax.0345s0020, Kalax.1207s0011, Kalax.0842s0009, Kalax.0297s0008, Kalax.0004s0189, Kalax.0164s0101, Kalax.0105s0011, Kalax.0024s0053,
Kalax.0568s0010, Kalax.0352s0015, Kalax.0091s0057, Kalax.0014s0156, Kalax.0008s0029, Kalax.0273s0050, Kalax.1451s0004, Kalax.0547s0015, Kalax.0203s0021, Kalax.0033s0001, Kalax.0187s0015, Kalax.0277s0035, Kalax.0267s0022, Kalax.0158s0041, Kalax.0174s0003, Kalax.0741s0014, Kalax.0410s0024, Kalax.0308s0028, Kalax.0625s0013, Kalax.0734s0012, Kalax.0070s0022, Kalax.0773s0031, Kalax.0486s0015, Kalax.0063s0024, Kalax.0552s0025,
Kalax.0013s0243, Kalax.0894s0005, Kalax.0244s0026, Kalax.0154s0049, Kalax.0014s0149, Kalax.0027s0129, Kalax.0136s0070, Kalax.0135s0033, Kalax.0574s0011, Kalax.0231s0055, Kalax.0279s0003, Kalax.0771s0012, Kalax.0670s0018, Kalax.0847s0013, Kalax.0440s0030, Kalax.0036s0026, Kalax.0040s0002, Kalax.0688s0007, Kalax.0135s0048, Kalax.0200s0004, Kalax.0407s0017, Kalax.0033s0058, Kalax.0095s0029, Kalax.0023s0050, Kalax.1243s0006,
Kalax.0601s0016, Kalax.0088s0017, Kalax.0537s0004, Kalax.0053s0148, Kalax.0328s0017, Kalax.0181s0028, Kalax.0020s0198, Kalax.0221s0021, Kalax.0014s0038, Kalax.0014s0003, Kalax.0357s0006, Kalax.0060s0135, Kalax.0778s0006, Kalax.0855s0013, Kalax.0408s0021, Kalax.0815s0010, Kalax.0013s0190, Kalax.0189s0067, Kalax.1153s0012, Kalax.0286s0031, Kalax.0305s0036, Kalax.0087s0066, Kalax.0174s0041, Kalax.0327s0009, Kalax.0210s0025,
Kalax.0095s0076, Kalax.0724s0015, Kalax.0019s0036, Kalax.0311s0034, Kalax.0238s0033, Kalax.0034s0011, Kalax.0008s0066, Kalax.0026s0177, Kalax.0156s0059, Kalax.0330s0004, Kalax.0446s0031, Kalax.0024s0098, Kalax.0031s0135, Kalax.0316s0031, Kalax.0900s0008, Kalax.0089s0038, Kalax.0107s0015, Kalax.0429s0026, Kalax.0430s0003, Kalax.1664s0001, Kalax.0029s0096, Kalax.0267s0044, Kalax.0104s0082, Kalax.0964s0009, Kalax.1354s0002,
Kalax.1640s0001, Kalax.0048s0104, Kalax.0034s0130, Kalax.0237s0016, Kalax.0145s0024, Kalax.0352s0051, Kalax.0012s0086, Kalax.1090s0002, Kalax.1133s0001, Kalax.0045s0054, Kalax.0124s0069, Kalax.0081s0068, Kalax.0013s0152, Kalax.0329s0051, Kalax.0002s0119, Kalax.0573s0017, Kalax.0215s0025, Kalax.0380s0010, Kalax.0788s0001, Kalax.0198s0032, Kalax.0058s0118, Kalax.0649s0009, Kalax.0232s0023, Kalax.0631s0006, Kalax.0607s0005,
Kalax.0111s0042, Kalax.0222s0037, Kalax.0389s0023, Kalax.0097s0004, Kalax.0042s0028, Kalax.0004s0312, Kalax.0275s0017, Kalax.0049s0060, Kalax.0004s0074, Kalax.0009s0178, Kalax.0009s0030, Kalax.0230s0057, Kalax.0777s0006, Kalax.0137s0059, Kalax.0555s0024, Kalax.1587s0003, Kalax.0296s0011, Kalax.0167s0017, Kalax.0036s0163, Kalax.0845s0013, Kalax.1307s0001, Kalax.0016s0162, Kalax.0065s0112, Kalax.0010s0047, Kalax.0357s0007,
Kalax.1671s0002, Kalax.1140s0009, Kalax.0060s0080, Kalax.0004s0150, Kalax.0409s0005, Kalax.0047s0053, Kalax.0513s0014, Kalax.0636s0012, Kalax.0355s0028, Kalax.0610s0033, Kalax.0155s0058, Kalax.0703s0016, Kalax.1191s0006, Kalax.0336s0022, Kalax.0007s0038, Kalax.0030s0133, Kalax.0233s0053, Kalax.0086s0031, Kalax.0162s0081, Kalax.0645s0013, Kalax.0300s0005, Kalax.0651s0012, Kalax.0492s0031, Kalax.0093s0058, Kalax.0052s0027,
Kalax.0042s0143, Kalax.1148s0004, Kalax.0034s0192, Kalax.1361s0002, Kalax.0116s0031, Kalax.0785s0011, Kalax.0041s0054, Kalax.1028s0012, Kalax.0862s0002, Kalax.0824s0003, Kalax.0144s0038, Kalax.0103s0029, Kalax.0065s0059, Kalax.0329s0035, Kalax.1148s0010, Kalax.0319s0008, Kalax.0071s0070, Kalax.0024s0174, Kalax.0121s0062, Kalax.0471s0014, Kalax.0705s0006, Kalax.0070s0060, Kalax.0465s0020, Kalax.0421s0024, Kalax.0185s0026,
Kalax.0090s0005, Kalax.1143s0007, Kalax.0035s0045, Kalax.0354s0003, Kalax.0036s0133, Kalax.0071s0079, Kalax.0546s0017, Kalax.0303s0012, Kalax.1288s0001, Kalax.1300s0007, Kalax.0299s0018, Kalax.0507s0015, Kalax.0552s0018, Kalax.0097s0033, Kalax.0156s0013, Kalax.0223s0009, Kalax.0038s0016, Kalax.0888s0002, Kalax.0263s0044, Kalax.0051s0060, Kalax.0060s0066, Kalax.0297s0030, Kalax.0711s0003, Kalax.0101s0033, Kalax.0361s0038,
Kalax.0268s0030, Kalax.0821s0013, Kalax.0710s0007, Kalax.0035s0025, Kalax.0141s0007, Kalax.1260s0005, Kalax.0005s0179, Kalax.0274s0031, Kalax.1423s0007, Kalax.0043s0093, Kalax.0242s0003, Kalax.0707s0001, Kalax.0167s0054, Kalax.0691s0009, Kalax.0016s0033, Kalax.0203s0052, Kalax.0010s0213, Kalax.0911s0018, Kalax.0630s0010, Kalax.0199s0003, Kalax.1042s0008, Kalax.0452s0011, Kalax.0669s0013, Kalax.0245s0018, Kalax.0126s0066,
Kalax.0226s0044, Kalax.0574s0010, Kalax.0062s0050, Kalax.0034s0065, Kalax.0565s0014, Kalax.0290s0037, Kalax.0895s0003, Kalax.0037s0022, Kalax.1258s0004, Kalax.0006s0156, Kalax.0502s0030, Kalax.0024s0022, Kalax.0443s0017, Kalax.0086s0078, Kalax.0904s0018, Kalax.0014s0010, Kalax.0034s0018, Kalax.0054s0122, Kalax.0130s0025, Kalax.0142s0050, Kalax.0291s0015, Kalax.0006s0256, Kalax.0483s0029, Kalax.0310s0014, Kalax.0026s0017,
Kalax.0026s0125, Kalax.0842s0012, Kalax.0904s0006, Kalax.0352s0013, Kalax.0144s0045, Kalax.0197s0003, Kalax.0019s0006, Kalax.0089s0031, Kalax.0677s0024, Kalax.0905s0002, Kalax.0327s0015, Kalax.0096s0053, Kalax.0060s0146, Kalax.0331s0020, Kalax.0146s0054, Kalax.0030s0121, Kalax.0061s0058, Kalax.0156s0055, Kalax.0008s0135, Kalax.0564s0001, Kalax.1739s0002, Kalax.0239s0024, Kalax.0729s0016, Kalax.0785s0027, Kalax.0024s0029,
Kalax.0818s0004, Kalax.1118s0005, Kalax.0294s0022, Kalax.0360s0020, Kalax.0179s0023, Kalax.0542s0019, Kalax.0014s0078, Kalax.0118s0057, Kalax.2001s0001, Kalax.0457s0044, Kalax.0735s0003, Kalax.0085s0098, Kalax.0591s0020, Kalax.0889s0015, Kalax.0094s0017, Kalax.0441s0022, Kalax.0013s0120, Kalax.0215s0026, Kalax.0061s0059, Kalax.0087s0021, Kalax.0213s0009, Kalax.0121s0044, Kalax.0035s0118, Kalax.0012s0204, Kalax.0043s0077,
Kalax.0461s0033, Kalax.0957s0012, Kalax.0206s0068, Kalax.0181s0077, Kalax.0239s0047, Kalax.0152s0041, Kalax.0230s0005, Kalax.0275s0053, Kalax.0053s0009, Kalax.0189s0062, Kalax.0687s0023, Kalax.0440s0002, Kalax.1263s0005, Kalax.0021s0109, Kalax.0213s0053, Kalax.0778s0010, Kalax.0149s0012, Kalax.0345s0006, Kalax.0045s0107, Kalax.1249s0002, Kalax.0653s0024, Kalax.0099s0044, Kalax.0785s0007, Kalax.0225s0048, Kalax.0176s0034,
Kalax.0124s0040, Kalax.1288s0005, Kalax.0056s0066, Kalax.0081s0007, Kalax.0115s0015, Kalax.0035s0087, Kalax.0030s0106, Kalax.0130s0075, Kalax.0090s0004, Kalax.0009s0040, Kalax.0057s0104, Kalax.0214s0014, Kalax.0165s0010, Kalax.0115s0094, Kalax.0150s0063, Kalax.0030s0049, Kalax.0175s0020, Kalax.0476s0051, Kalax.0141s0051, Kalax.0324s0002, Kalax.0115s0014, Kalax.0254s0028, Kalax.0262s0032, Kalax.0001s0222, Kalax.0136s0096,
Kalax.0024s0030, Kalax.0146s0073, Kalax.0210s0036, Kalax.0004s0264, Kalax.0307s0030, Kalax.0109s0081, Kalax.0177s0002, Kalax.1308s0004, Kalax.0182s0038, Kalax.0329s0004, Kalax.0067s0121, Kalax.0166s0045, Kalax.0287s0041, Kalax.0961s0002, Kalax.1145s0003, Kalax.0149s0060, Kalax.0568s0030, Kalax.1068s0011, Kalax.0953s0011, Kalax.0538s0010, Kalax.0002s0263, Kalax.0005s0184, Kalax.0083s0014, Kalax.0662s0007, Kalax.0022s0042,
Kalax.0020s0098, Kalax.0142s0033, Kalax.1387s0007, Kalax.0008s0126, Kalax.0023s0160, Kalax.0292s0046, Kalax.0250s0045, Kalax.0948s0005, Kalax.0300s0007, Kalax.0025s0023, Kalax.0239s0001, Kalax.0441s0031, Kalax.0198s0015, Kalax.0395s0018, Kalax.0051s0116, Kalax.0850s0013, Kalax.0298s0008, Kalax.0029s0045, Kalax.0036s0147, Kalax.0026s0058, Kalax.0478s0009, Kalax.0045s0049, Kalax.0139s0083, Kalax.0027s0036, Kalax.0614s0008,
Kalax.0026s0072, Kalax.0004s0126, Kalax.0241s0060, Kalax.0145s0021, Kalax.0088s0079, Kalax.0136s0081, Kalax.0870s0006, Kalax.0192s0009, Kalax.0403s0029, Kalax.0046s0100, Kalax.0234s0015, Kalax.0556s0013, Kalax.1832s0003, Kalax.0414s0012, Kalax.0054s0118, Kalax.1169s0002, Kalax.0024s0005, Kalax.0091s0002, Kalax.0028s0089, Kalax.0037s0148, Kalax.0122s0004, Kalax.0135s0083, Kalax.0865s0002, Kalax.0169s0017, Kalax.0543s0022,
Kalax.1290s0005, Kalax.0019s0056, Kalax.1105s0002, Kalax.0704s0011, Kalax.0131s0046, Kalax.2672s0001, Kalax.0049s0090, Kalax.0132s0039, Kalax.0288s0012, Kalax.0778s0004, Kalax.0250s0044, Kalax.1211s0007, Kalax.0476s0027, Kalax.0078s0086, Kalax.0636s0014, Kalax.0441s0041, Kalax.0956s0003, Kalax.0342s0006, Kalax.0874s0009, Kalax.0062s0074, Kalax.0185s0007, Kalax.0160s0039, Kalax.1144s0001, Kalax.0106s0004, Kalax.0685s0018,
Kalax.0189s0021, Kalax.0931s0002, Kalax.1385s0003, Kalax.0081s0093, Kalax.0211s0001, Kalax.0380s0025, Kalax.0219s0012, Kalax.0294s0012, Kalax.0094s0065, Kalax.1699s0002, Kalax.0502s0025, Kalax.0211s0051, Kalax.0064s0002, Kalax.0450s0002, Kalax.0437s0050, Kalax.0812s0005, Kalax.0124s0068, Kalax.0073s0060, Kalax.0826s0011, Kalax.0119s0056, Kalax.0125s0035, Kalax.0156s0034, Kalax.0773s0030, Kalax.0973s0006, Kalax.0281s0033,
Kalax.0103s0078, Kalax.0310s0056, Kalax.0177s0067, Kalax.0480s0017, Kalax.0581s0004, Kalax.0194s0010, Kalax.1270s0002, Kalax.0156s0078, Kalax.0210s0059, Kalax.0666s0010, Kalax.0453s0034, Kalax.0282s0007, Kalax.0329s0008, Kalax.0021s0101, Kalax.0475s0016, Kalax.0592s0003, Kalax.0168s0070, Kalax.0091s0063, Kalax.0279s0004, Kalax.0280s0042, Kalax.0150s0019, Kalax.0049s0102, Kalax.0248s0008, Kalax.0756s0004, Kalax.0053s0005,
Kalax.0055s0131, Kalax.0096s0089, Kalax.0206s0011, Kalax.0103s0016, Kalax.0015s0169, Kalax.0270s0045, Kalax.0020s0119, Kalax.0276s0026, Kalax.0110s0082, Kalax.0281s0006, Kalax.0596s0004, Kalax.0745s0002, Kalax.0060s0022, Kalax.0578s0015, Kalax.0726s0002, Kalax.1080s0011, Kalax.0095s0014, Kalax.0417s0003, Kalax.0997s0005, Kalax.0114s0106, Kalax.0439s0042, Kalax.0052s0020, Kalax.0422s0031, Kalax.0186s0013, Kalax.0818s0001,
Kalax.0657s0001, Kalax.0398s0031, Kalax.0064s0003, Kalax.0190s0009, Kalax.0036s0141, Kalax.1001s0008, Kalax.0593s0019, Kalax.0185s0056, Kalax.1096s0004, Kalax.0770s0004, Kalax.0400s0023, Kalax.0018s0153, Kalax.0153s0047, Kalax.0686s0005, Kalax.0150s0003, Kalax.0088s0015, Kalax.0038s0120, Kalax.1044s0001, Kalax.0117s0047, Kalax.0153s0020, Kalax.0141s0009, Kalax.0516s0021, Kalax.1108s0002, Kalax.0516s0027, Kalax.0330s0026,
Kalax.0001s0268, Kalax.0047s0092, Kalax.0104s0100, Kalax.0200s0017, Kalax.0044s0116, Kalax.0535s0008, Kalax.0541s0015, Kalax.0017s0006, Kalax.0008s0031, Kalax.0614s0025, Kalax.0129s0044, Kalax.0018s0116, Kalax.0753s0014, Kalax.0003s0238, Kalax.0058s0075, Kalax.0026s0112, Kalax.0085s0004, Kalax.0175s0033, Kalax.0158s0035, Kalax.0142s0037, Kalax.0943s0012, Kalax.0476s0036, Kalax.0201s0040, Kalax.0713s0012, Kalax.0495s0007,
Kalax.0545s0020, Kalax.0092s0055, Kalax.0344s0008, Kalax.0113s0027, Kalax.0870s0018, Kalax.0262s0007, Kalax.0001s0126, Kalax.0052s0097, Kalax.0493s0022, Kalax.0558s0007, Kalax.0004s0246, Kalax.0254s0026, Kalax.0040s0111, Kalax.0509s0013, Kalax.2853s0001, Kalax.1222s0010, Kalax.0476s0017, Kalax.0091s0072, Kalax.0042s0111, Kalax.0021s0010, Kalax.0456s0013, Kalax.1356s0002, Kalax.0023s0097, Kalax.0072s0071, Kalax.0022s0093,
Kalax.0147s0052, Kalax.0210s0058, Kalax.0187s0032, Kalax.0073s0071, Kalax.0703s0008, Kalax.0262s0009, Kalax.0475s0013, Kalax.0345s0045, Kalax.0258s0035, Kalax.0350s0022, Kalax.0965s0001, Kalax.0349s0005, Kalax.0177s0018, Kalax.0297s0040, Kalax.0573s0019, Kalax.0059s0069, Kalax.0727s0006, Kalax.0352s0024, Kalax.0061s0151, Kalax.0160s0018, Kalax.0279s0024, Kalax.0067s0038, Kalax.0096s0098, Kalax.0803s0022, Kalax.0943s0009,
Kalax.0153s0034, Kalax.1314s0003, Kalax.0128s0064, Kalax.1715s0004, Kalax.0241s0032, Kalax.0008s0151, Kalax.0174s0011, Kalax.0172s0060, Kalax.0078s0030, Kalax.0250s0048, Kalax.0004s0190, Kalax.0119s0008, Kalax.0226s0051, Kalax.0225s0063, Kalax.0862s0005, Kalax.0033s0067, Kalax.0039s0159, Kalax.0196s0046, Kalax.0554s0023, Kalax.0009s0122, Kalax.0063s0145, Kalax.0277s0017, Kalax.0020s0213, Kalax.0229s0066, Kalax.0147s0060,
Kalax.0298s0054, Kalax.0695s0002, Kalax.0574s0028, Kalax.0720s0022, Kalax.0502s0018, Kalax.0338s0025, Kalax.0226s0009, Kalax.0068s0096, Kalax.0345s0024, Kalax.0709s0002, Kalax.0072s0097, Kalax.0896s0006, Kalax.1156s0008, Kalax.0419s0014, Kalax.0576s0015, Kalax.0754s0004, Kalax.0609s0004, Kalax.0333s0042, Kalax.0132s0015, Kalax.0559s0011, Kalax.0092s0098, Kalax.0010s0284, Kalax.0136s0092, Kalax.0469s0007, Kalax.0019s0160,
Kalax.0543s0017, Kalax.0351s0043, Kalax.0815s0008, Kalax.0390s0025, Kalax.0562s0007, Kalax.0278s0033, Kalax.0028s0064, Kalax.0171s0036, Kalax.0113s0016, Kalax.0206s0041, Kalax.0045s0052, Kalax.0273s0060, Kalax.0084s0022, Kalax.0004s0319, Kalax.0027s0050, Kalax.0977s0011, Kalax.0328s0016, Kalax.0006s0090, Kalax.0147s0059, Kalax.0193s0041, Kalax.0011s0172, Kalax.1196s0001, Kalax.0009s0156, Kalax.0184s0025, Kalax.0006s0095,
Kalax.0024s0134, Kalax.0055s0037, Kalax.0983s0004, Kalax.0056s0109, Kalax.0258s0018, Kalax.1083s0007, Kalax.0085s0071, Kalax.0016s0203, Kalax.0124s0073, Kalax.0063s0130, Kalax.0126s0032, Kalax.0152s0055, Kalax.0165s0034, Kalax.0752s0010, Kalax.0316s0041, Kalax.2229s0001, Kalax.0576s0003, Kalax.0329s0045, Kalax.0014s0196, Kalax.0427s0019, Kalax.0034s0183, Kalax.0063s0052, Kalax.0026s0022, Kalax.0021s0023, Kalax.0758s0014,
Kalax.0139s0008, Kalax.0135s0078, Kalax.1202s0003, Kalax.0105s0087, Kalax.0596s0015, Kalax.0354s0027, Kalax.0328s0020, Kalax.0020s0048, Kalax.0121s0005, Kalax.0277s0029, Kalax.0154s0021, Kalax.0031s0004, Kalax.0669s0016, Kalax.0111s0045, Kalax.0252s0043, Kalax.0003s0266, Kalax.0013s0200, Kalax.0875s0008, Kalax.0186s0057, Kalax.0238s0016, Kalax.0924s0006, Kalax.0855s0008, Kalax.0102s0040, Kalax.0056s0134, Kalax.0045s0015,
Kalax.0161s0046, Kalax.0052s0079, Kalax.1613s0002, Kalax.0520s0022, Kalax.0156s0076, Kalax.0016s0158, Kalax.0954s0004, Kalax.0668s0005, Kalax.0396s0046, Kalax.0346s0025, Kalax.0137s0001, Kalax.0527s0021, Kalax.0143s0061, Kalax.0518s0011, Kalax.0553s0013, Kalax.0112s0027, Kalax.0098s0004, Kalax.0109s0004, Kalax.0433s0021, Kalax.0002s0238, Kalax.0332s0001, Kalax.0051s0118, Kalax.0393s0026, Kalax.0047s0095, Kalax.1011s0009,
Kalax.0089s0005, Kalax.0214s0036, Kalax.0034s0077, Kalax.0030s0062, Kalax.0022s0074, Kalax.0259s0027, Kalax.0004s0287, Kalax.0002s0327, Kalax.0059s0073, Kalax.0812s0014, Kalax.0211s0052, Kalax.1179s0006, Kalax.0865s0003, Kalax.0101s0019, Kalax.0485s0012, Kalax.0031s0082, Kalax.0146s0055, Kalax.0872s0015, Kalax.0245s0005, Kalax.0365s0011, Kalax.0053s0030, Kalax.0171s0025, Kalax.0031s0047, Kalax.0186s0051, Kalax.0031s0035,
Kalax.1236s0006, Kalax.0704s0026, Kalax.1265s0002, Kalax.0314s0032, Kalax.0039s0078, Kalax.0387s0001, Kalax.0126s0052, Kalax.0178s0046, Kalax.0012s0202, Kalax.0106s0026, Kalax.0016s0216, Kalax.0862s0020, Kalax.0116s0048, Kalax.0398s0027, Kalax.0575s0023, Kalax.0012s0066, Kalax.0012s0172, Kalax.0377s0017, Kalax.0300s0050, Kalax.0031s0125, Kalax.0266s0033, Kalax.0091s0059, Kalax.0410s0034, Kalax.0292s0002, Kalax.0804s0012,
Kalax.0263s0051, Kalax.0030s0038, Kalax.0007s0093, Kalax.0649s0017, Kalax.0451s0052, Kalax.0171s0003, Kalax.0254s0021, Kalax.0204s0016, Kalax.0230s0040, Kalax.0857s0016, Kalax.0051s0047, Kalax.0140s0025, Kalax.0573s0015, Kalax.0317s0043, Kalax.0010s0075, Kalax.0835s0005, Kalax.1106s0003, Kalax.0043s0124, Kalax.0147s0051, Kalax.0949s0006, Kalax.1331s0002, Kalax.0300s0033, Kalax.0029s0071, Kalax.0034s0003, Kalax.0406s0030,
Kalax.0298s0040, Kalax.0173s0034, Kalax.0035s0101, Kalax.0089s0004, Kalax.1576s0003, Kalax.0530s0014, Kalax.0060s0070, Kalax.0010s0039, Kalax.0050s0033, Kalax.1006s0007, Kalax.0783s0015, Kalax.0185s0036, Kalax.0110s0004, Kalax.0822s0009, Kalax.0385s0006, Kalax.0244s0049, Kalax.0028s0121, Kalax.0157s0007, Kalax.0124s0058, Kalax.0510s0019, Kalax.0597s0004, Kalax.0655s0005, Kalax.0596s0029, Kalax.0136s0077, Kalax.0102s0008,
Kalax.0014s0039, Kalax.0102s0085, Kalax.0462s0034, Kalax.0948s0003, Kalax.0026s0097, Kalax.0400s0009, Kalax.0211s0004, Kalax.0298s0069, Kalax.0218s0064, Kalax.0042s0054, Kalax.0064s0120, Kalax.0779s0008, Kalax.0266s0042, Kalax.0147s0053, Kalax.0557s0013, Kalax.1375s0006, Kalax.0728s0005, Kalax.0028s0189, Kalax.0195s0018, Kalax.0016s0022, Kalax.0658s0021, Kalax.0347s0041, Kalax.0007s0213, Kalax.0044s0040, Kalax.0075s0059,
Kalax.0063s0076, Kalax.0566s0027, Kalax.0067s0118, Kalax.0042s0156, Kalax.0115s0089, Kalax.1072s0006, Kalax.0034s0067, Kalax.0449s0034, Kalax.0041s0007, Kalax.0186s0060, Kalax.0032s0033, Kalax.0172s0076, Kalax.0013s0138, Kalax.0233s0040, Kalax.0515s0022, Kalax.0502s0005, Kalax.0022s0037, Kalax.0512s0008, Kalax.0179s0053, Kalax.0046s0023, Kalax.0672s0017, Kalax.0020s0141, Kalax.0218s0076, Kalax.1493s0009, Kalax.0044s0098,
Kalax.1166s0002, Kalax.0708s0018, Kalax.0959s0008, Kalax.0530s0015, Kalax.0016s0150, Kalax.1581s0002, Kalax.0034s0153, Kalax.0407s0033, Kalax.0602s0010, Kalax.1301s0002, Kalax.1343s0006, Kalax.0277s0020, Kalax.0333s0007, Kalax.0078s0045, Kalax.0042s0057, Kalax.0052s0051, Kalax.0497s0027, Kalax.0311s0004, Kalax.0097s0024, Kalax.0097s0027, Kalax.0014s0067, Kalax.0030s0148, Kalax.0355s0015, Kalax.0706s0013, Kalax.0032s0098,
Kalax.0028s0140, Kalax.1309s0004, Kalax.0002s0075, Kalax.1529s0003, Kalax.0127s0025, Kalax.0622s0033, Kalax.0642s0010, Kalax.0162s0029, Kalax.0009s0072, Kalax.0241s0003, Kalax.0248s0047, Kalax.1017s0001, Kalax.0442s0048, Kalax.0008s0018, Kalax.0252s0022, Kalax.0085s0010, Kalax.0193s0022, Kalax.0032s0151, Kalax.0021s0029, Kalax.1371s0004, Kalax.0308s0034, Kalax.0427s0009, Kalax.0905s0018, Kalax.0055s0019, Kalax.0034s0164,
Kalax.0614s0013, Kalax.1186s0001, Kalax.0055s0064, Kalax.0132s0020, Kalax.0206s0036, Kalax.0007s0157, Kalax.1083s0008, Kalax.0015s0048, Kalax.0045s0117, Kalax.0419s0011, Kalax.0275s0041, Kalax.0471s0023, Kalax.0361s0013, Kalax.0487s0037, Kalax.0005s0256, Kalax.0386s0002, Kalax.0572s0021, Kalax.0307s0021, Kalax.0042s0110, Kalax.0085s0027, Kalax.0003s0111, Kalax.0045s0133, Kalax.0227s0057, Kalax.0031s0009, Kalax.0292s0043,
Kalax.0477s0003, Kalax.0062s0102, Kalax.1200s0011, Kalax.0135s0015, Kalax.0740s0014, Kalax.0166s0072, Kalax.0280s0040, Kalax.0114s0102, Kalax.0012s0008, Kalax.0527s0018, Kalax.0232s0037, Kalax.0377s0031, Kalax.0329s0019, Kalax.0337s0015, Kalax.0052s0067, Kalax.0109s0055, Kalax.0118s0086, Kalax.0105s0045, Kalax.0687s0002, Kalax.0042s0162, Kalax.0099s0030, Kalax.0006s0047, Kalax.0159s0044, Kalax.0598s0019, Kalax.0276s0048,
Kalax.1251s0007, Kalax.0596s0014, Kalax.0196s0039, Kalax.0164s0034, Kalax.0196s0090, Kalax.1263s0003, Kalax.0064s0110, Kalax.0828s0005, Kalax.0007s0151, Kalax.1222s0006, Kalax.0698s0010, Kalax.0270s0015, Kalax.0050s0103, Kalax.0196s0024, Kalax.1496s0003, Kalax.0052s0034, Kalax.0341s0016, Kalax.0801s0008, Kalax.0554s0010, Kalax.1288s0002, Kalax.0480s0018, Kalax.0685s0021, Kalax.0456s0005, Kalax.0136s0069, Kalax.1103s0009,
Kalax.0097s0032, Kalax.0014s0129, Kalax.0110s0066, Kalax.0193s0056, Kalax.0947s0005, Kalax.0062s0025, Kalax.0672s0022, Kalax.0008s0194, Kalax.0450s0043, Kalax.1092s0006, Kalax.0206s0028, Kalax.0189s0030, Kalax.0465s0011, Kalax.0300s0039, Kalax.0603s0013, Kalax.0182s0026, Kalax.0241s0062, Kalax.0178s0091, Kalax.0445s0050, Kalax.0067s0073, Kalax.0143s0006, Kalax.1270s0005, Kalax.1081s0017, Kalax.0309s0016, Kalax.0653s0002,
Kalax.0317s0014, Kalax.0004s0040, Kalax.0331s0014, Kalax.0278s0021, Kalax.0352s0009, Kalax.0330s0021, Kalax.0365s0002, Kalax.0040s0124, Kalax.0732s0013, Kalax.0177s0033, Kalax.0081s0070, Kalax.0061s0006, Kalax.0137s0084, Kalax.0042s0046, Kalax.0172s0046, Kalax.0263s0054, Kalax.0008s0105, Kalax.0765s0016, Kalax.0415s0011, Kalax.1031s0007, Kalax.0089s0087, Kalax.1161s0006, Kalax.0066s0083, Kalax.0025s0143, Kalax.0440s0020,
Kalax.0026s0146, Kalax.0110s0057, Kalax.0158s0039, Kalax.0164s0031, Kalax.0007s0089, Kalax.0056s0059, Kalax.0093s0065, Kalax.0243s0006, Kalax.0093s0011, Kalax.0338s0011, Kalax.0022s0045, Kalax.0960s0007, Kalax.0140s0092, Kalax.0323s0022, Kalax.0369s0005, Kalax.0661s0019, Kalax.0109s0095, Kalax.0080s0016, Kalax.0058s0033, Kalax.0588s0017, Kalax.0316s0023, Kalax.0316s0042, Kalax.0964s0014, Kalax.0073s0014, Kalax.0213s0001,
Kalax.0473s0037, Kalax.0421s0010, Kalax.0268s0033, Kalax.0263s0001, Kalax.0560s0007, Kalax.0312s0026, Kalax.0120s0041, Kalax.1968s0001, Kalax.0004s0196, Kalax.1307s0002, Kalax.0182s0028, Kalax.0239s0038, Kalax.0986s0004, Kalax.0741s0004, Kalax.0105s0074, Kalax.0175s0042, Kalax.0682s0019, Kalax.1285s0001, Kalax.0167s0024, Kalax.0025s0141, Kalax.0220s0030, Kalax.0263s0038, Kalax.0110s0073, Kalax.0181s0061, Kalax.0007s0135,
Kalax.0314s0041, Kalax.0032s0141, Kalax.0946s0010, Kalax.0016s0177, Kalax.0981s0003, Kalax.1944s0002, Kalax.0999s0006, Kalax.0026s0186, Kalax.0791s0013, Kalax.0012s0186, Kalax.0133s0032, Kalax.0329s0052, Kalax.0708s0010, Kalax.0041s0028, Kalax.0421s0046, Kalax.1508s0003, Kalax.0170s0053, Kalax.0164s0032, Kalax.0480s0016, Kalax.0217s0062, Kalax.1327s0004, Kalax.0720s0020, Kalax.0317s0024, Kalax.0573s0001, Kalax.0089s0074,
Kalax.0013s0071, Kalax.0178s0066, Kalax.0451s0007, Kalax.0049s0002, Kalax.0036s0090, Kalax.0266s0045, Kalax.0047s0110, Kalax.0702s0009, Kalax.0308s0006, Kalax.0874s0012, Kalax.0409s0038, Kalax.0157s0058, Kalax.0565s0010, Kalax.0128s0054, Kalax.0128s0012, Kalax.0020s0093, Kalax.0925s0012, Kalax.0159s0054, Kalax.1742s0002, Kalax.0015s0003, Kalax.0277s0030, Kalax.0311s0005, Kalax.0061s0056, Kalax.0328s0015, Kalax.0135s0038,
Kalax.0245s0026, Kalax.0216s0036, Kalax.0022s0145, Kalax.0249s0014, Kalax.0132s0029, Kalax.0028s0131, Kalax.0239s0048, Kalax.0303s0024, Kalax.0320s0015, Kalax.0441s0029, Kalax.0330s0016, Kalax.1686s0003, Kalax.0397s0006, Kalax.0135s0051, Kalax.0006s0168, Kalax.0036s0071, Kalax.0785s0021, Kalax.0168s0033, Kalax.0569s0005, Kalax.0729s0008, Kalax.0253s0025, Kalax.0745s0007, Kalax.0009s0192, Kalax.0139s0080, Kalax.0963s0009,
Kalax.0249s0022, Kalax.0032s0062, Kalax.0208s0018, Kalax.0164s0065, Kalax.0073s0067, Kalax.0088s0036, Kalax.1116s0011, Kalax.0036s0022, Kalax.0044s0041, Kalax.0710s0004, Kalax.2746s0001, Kalax.0100s0053, Kalax.0205s0011, Kalax.0676s0009, Kalax.0368s0011, Kalax.0169s0056, Kalax.0176s0027, Kalax.0905s0014, Kalax.0984s0006, Kalax.0086s0088, Kalax.0411s0029, Kalax.0457s0034, Kalax.0167s0018, Kalax.0693s0020, Kalax.0299s0029,
Kalax.0239s0068, Kalax.0598s0018, Kalax.0522s0034, Kalax.0106s0067, Kalax.1126s0002, Kalax.0501s0012, Kalax.1183s0005, Kalax.0007s0106, Kalax.0580s0009, Kalax.0861s0008, Kalax.0001s0028, Kalax.0739s0020, Kalax.0026s0157, Kalax.0542s0014, Kalax.0264s0023, Kalax.0024s0121, Kalax.0052s0125, Kalax.0017s0041, Kalax.0582s0014, Kalax.0365s0030, Kalax.0560s0004, Kalax.1047s0003, Kalax.0027s0160, Kalax.0004s0243, Kalax.0103s0025,
Kalax.1034s0008, Kalax.0218s0011, Kalax.0288s0034, Kalax.0554s0005, Kalax.0518s0001, Kalax.0168s0059, Kalax.0248s0023, Kalax.1664s0003, Kalax.0357s0020, Kalax.0032s0080, Kalax.0756s0008, Kalax.0377s0056, Kalax.0632s0005, Kalax.0114s0028, Kalax.1202s0006, Kalax.0758s0007, Kalax.1004s0006, Kalax.0713s0002, Kalax.0231s0001, Kalax.0794s0015, Kalax.0727s0005, Kalax.0048s0035, Kalax.0229s0021, Kalax.0259s0037, Kalax.0085s0030,
Kalax.0199s0066, Kalax.0152s0019, Kalax.0287s0012, Kalax.0833s0020, Kalax.0130s0057, Kalax.0355s0030, Kalax.0574s0026, Kalax.0431s0017, Kalax.0039s0072, Kalax.0096s0030, Kalax.0527s0022, Kalax.1528s0005, Kalax.0005s0263, Kalax.0105s0022, Kalax.1199s0007, Kalax.0421s0048, Kalax.0002s0109, Kalax.0183s0028, Kalax.1254s0001, Kalax.0098s0013, Kalax.0136s0010, Kalax.0092s0031, Kalax.0028s0184, Kalax.0572s0024, Kalax.0116s0009,
Kalax.0182s0052, Kalax.0227s0037, Kalax.0020s0155, Kalax.0225s0045, Kalax.1363s0003, Kalax.0157s0044, Kalax.0345s0022, Kalax.0013s0227, Kalax.0088s0012, Kalax.0899s0014, Kalax.0905s0010, Kalax.0071s0061, Kalax.0861s0003, Kalax.0161s0044, Kalax.0152s0082, Kalax.1514s0001, Kalax.0003s0087, Kalax.0219s0042, Kalax.0158s0037, Kalax.0010s0140, Kalax.0177s0008, Kalax.0355s0027, Kalax.0429s0019, Kalax.0862s0006, Kalax.0005s0197,
Kalax.0314s0034, Kalax.0141s0071, Kalax.1717s0004, Kalax.0109s0044, Kalax.1026s0001, Kalax.0661s0015, Kalax.0679s0003, Kalax.0342s0010, Kalax.1066s0007, Kalax.0267s0004, Kalax.0457s0045, Kalax.0021s0111, Kalax.0146s0061, Kalax.0261s0003, Kalax.0008s0124, Kalax.0704s0019, Kalax.0879s0009, Kalax.0287s0043, Kalax.0177s0045, Kalax.0325s0027, Kalax.0022s0184, Kalax.0163s0021, Kalax.0987s0001, Kalax.0006s0019, Kalax.0279s0008,
Kalax.0008s0116, Kalax.0022s0163, Kalax.0507s0007, Kalax.0636s0019, Kalax.0103s0071, Kalax.0388s0004, Kalax.0052s0078, Kalax.0061s0065, Kalax.0038s0005, Kalax.0120s0039, Kalax.0017s0114, Kalax.0044s0135, Kalax.0698s0023, Kalax.0375s0056, Kalax.0859s0004, Kalax.0122s0058, Kalax.1099s0005, Kalax.0109s0042, Kalax.0499s0011, Kalax.0243s0009, Kalax.1043s0012, Kalax.0030s0007, Kalax.0246s0003, Kalax.0526s0021, Kalax.0981s0009,
Kalax.0002s0092, Kalax.1177s0004, Kalax.0163s0024, Kalax.0078s0082, Kalax.0053s0025, Kalax.0264s0027, Kalax.0111s0075, Kalax.0063s0023, Kalax.0964s0011, Kalax.0345s0037, Kalax.0506s0008, Kalax.0301s0010, Kalax.0592s0021, Kalax.0379s0019, Kalax.0014s0052, Kalax.0022s0048, Kalax.0039s0168, Kalax.0720s0012, Kalax.0387s0056, Kalax.0218s0059, Kalax.0836s0002, Kalax.0204s0072, Kalax.0232s0040, Kalax.0872s0018, Kalax.0351s0030,
Kalax.0300s0042, Kalax.0497s0026, Kalax.0158s0032, Kalax.0016s0009, Kalax.0396s0043, Kalax.0030s0019, Kalax.0494s0012, Kalax.0002s0126, Kalax.0008s0127, Kalax.0059s0044, Kalax.0038s0066, Kalax.0739s0013, Kalax.0711s0022, Kalax.0167s0013, Kalax.0302s0042, Kalax.0117s0079, Kalax.0018s0106, Kalax.0131s0076, Kalax.0739s0003, Kalax.0674s0024, Kalax.0163s0029, Kalax.0798s0013, Kalax.0603s0015, Kalax.0787s0009, Kalax.0033s0135,
Kalax.1064s0005, Kalax.0229s0009, Kalax.1103s0001, Kalax.0038s0130, Kalax.0279s0009, Kalax.0622s0012, Kalax.0616s0009, Kalax.0351s0018, Kalax.0150s0044, Kalax.0510s0008, Kalax.0241s0044, Kalax.0282s0024, Kalax.0039s0011, Kalax.0119s0003, Kalax.0204s0039, Kalax.0086s0059, Kalax.0049s0080, Kalax.0015s0139, Kalax.0599s0008, Kalax.0162s0021, Kalax.0938s0006, Kalax.0103s0072, Kalax.0010s0218, Kalax.1146s0004, Kalax.0172s0018,
Kalax.0009s0055, Kalax.0117s0066, Kalax.0509s0002, Kalax.0034s0151, Kalax.0831s0017, Kalax.0055s0052, Kalax.0005s0110, Kalax.1138s0005, Kalax.0308s0036, Kalax.0238s0046, Kalax.0855s0012, Kalax.0109s0067, Kalax.0177s0027, Kalax.0158s0054, Kalax.1134s0005, Kalax.0018s0133, Kalax.0442s0043, Kalax.0747s0003, Kalax.0120s0001, Kalax.0153s0021, Kalax.0345s0009, Kalax.1640s0002, Kalax.0015s0204, Kalax.0003s0006, Kalax.0111s0041,
Kalax.0013s0087, Kalax.0125s0026, Kalax.0013s0179, Kalax.0985s0004, Kalax.0693s0004, Kalax.0062s0093, Kalax.0555s0027, Kalax.0224s0030, Kalax.0012s0214, Kalax.0413s0025, Kalax.0165s0057, Kalax.0881s0013, Kalax.0088s0031, Kalax.0145s0056, Kalax.0012s0085, Kalax.0794s0009, Kalax.0002s0185, Kalax.0497s0033, Kalax.0345s0030, Kalax.0353s0006, Kalax.0329s0033, Kalax.0085s0061, Kalax.0037s0002, Kalax.1261s0010, Kalax.0580s0018,
Kalax.0476s0010, Kalax.0262s0018, Kalax.0152s0009, Kalax.0220s0011, Kalax.0292s0019, Kalax.1053s0005, Kalax.0043s0024, Kalax.0010s0220, Kalax.0510s0020, Kalax.0343s0011, Kalax.0036s0115, Kalax.0130s0070, Kalax.0134s0029, Kalax.0396s0025, Kalax.0054s0077, Kalax.0305s0034, Kalax.0443s0016, Kalax.0143s0057, Kalax.0773s0024, Kalax.0893s0004, Kalax.0041s0138, Kalax.0303s0023, Kalax.0140s0061, Kalax.0190s0059, Kalax.0199s0008,
Kalax.0024s0186, Kalax.0622s0003, Kalax.0436s0009, Kalax.0477s0015, Kalax.0418s0002, Kalax.0016s0086, Kalax.0209s0055, Kalax.0199s0045, Kalax.0402s0045, Kalax.0502s0007, Kalax.0585s0011, Kalax.0075s0072, Kalax.0004s0248, Kalax.0011s0062, Kalax.1176s0013, Kalax.0769s0011, Kalax.0035s0093, Kalax.0170s0056, Kalax.0263s0015, Kalax.0039s0027, Kalax.1495s0006, Kalax.0989s0008, Kalax.0014s0179, Kalax.0377s0012, Kalax.0266s0009,
Kalax.0029s0016, Kalax.0984s0008, Kalax.0010s0107, Kalax.0927s0003, Kalax.0661s0017, Kalax.0444s0028, Kalax.0610s0008, Kalax.0047s0097, Kalax.0669s0008, Kalax.0433s0016, Kalax.0178s0039, Kalax.0693s0002, Kalax.1433s0005, Kalax.0267s0066, Kalax.1081s0008, Kalax.0760s0003, Kalax.1209s0009, Kalax.0502s0023, Kalax.0089s0049, Kalax.0396s0012, Kalax.0124s0050, Kalax.1394s0006, Kalax.0029s0067, Kalax.0033s0056, Kalax.0109s0014,
Kalax.0851s0002, Kalax.1296s0002, Kalax.0493s0008, Kalax.0677s0020, Kalax.0330s0007, Kalax.0109s0058, Kalax.0110s0023, Kalax.0005s0299, Kalax.0290s0012, Kalax.0317s0027, Kalax.0365s0008, Kalax.0005s0154, Kalax.0126s0071, Kalax.0192s0003, Kalax.0952s0004, Kalax.0248s0003, Kalax.0159s0025, Kalax.0858s0012, Kalax.0037s0095, Kalax.0300s0028, Kalax.0492s0019, Kalax.0949s0013, Kalax.0346s0009, Kalax.0585s0004, Kalax.0034s0193
